# Cell division > cytokinesis > phragmoplast disassembly > NACK-PQR signalling pathway > microtubule-destabilizing kinesin (NACK)

Organism: Chenopodium quinoa
Source: MapMan bin assignment (MapMan store resource 546)

Genes assigned to this bin (2):
- aur62025320-ra
- aur62028320-ra

Identifier: 13.4.4.1.1
Parent bin: Cell division > cytokinesis > phragmoplast disassembly > NACK-PQR signalling pathway
